Peroxisome - Flagellimonas oceani
KEGG pathway mut04146
Organism: Flagellimonas oceani (Prokaryotes > Bacteria > Bacteroidota > Flagellimonas)
Derived from the reference map by orthology, which does not show that the pathway is active here.
Class: Cellular Processes > Transport and catabolism

[Genes]
  GVT53_20725: acyl-CoA oxidase [K00232; EC 1.3.3.6]
  GVT53_09405: long-chain fatty acid--CoA ligase [K01897; EC 6.2.1.3]
  GVT53_15135: mevalonate kinase [K00869; EC 2.7.1.36]
  GVT53_08885: NADP-dependent isocitrate dehydrogenase [K00031; EC 1.1.1.42]
  GVT53_11480: hydroxymethylglutaryl-CoA lyase [K01640; EC 4.1.3.4]
  GVT53_09500: superoxide dismutase family protein [K04565; EC 1.15.1.1]
  GVT53_16450: superoxide dismutase [K04564; EC 1.15.1.1]
  GVT53_20210: superoxide dismutase [K04564; EC 1.15.1.1]
